Organism: Bacillus mesophilum. Proteins placed by automatic annotation (unreviewed entries).

Sub-pathway: formate from pyruvate
Step 1 of 1: formate C-acetyltransferase (EC 2.3.1.54). Genes: pflB (F7732_20180, A0A7V7RI75)
  formate + acetyl-CoA = pyruvate + CoA [RHEA:11844]

Pathway: pyruvate fermentation (fermentation) in Bacillus mesophilum.
